Pathway: beta-Lactam resistance - Nocardioides dongxiaopingii
KEGG pathway noo01501
Organism: Nocardioides dongxiaopingii (Prokaryotes > Bacteria > Actinomycetota > Nocardioides)
Projected from a reference pathway through KEGG orthologs, so not all of it need apply to this organism.
Class: Human Diseases > Drug resistance: antimicrobial

The beta-lactam antibiotics are the most widely used group of antibiotics, which exert their effect by interfering with the structural crosslinking of peptidoglycans in bacterial cell walls. Over the past decades, a rapid increase in the number of beta-lactam-resistant clinical isolates is observed. Bacterial resistance to beta-lactam antibiotics can be achieved by any of the following strategies: producing inactivating enzymes called beta-lactamases, altering the beta-lactam targets of penicillin-binding proteins (PBPs), reducing transport of beta-lactams into the periplasmic space via changes in porins, and using the mechanisms for exclusion of beta-lactams by way of efflux pumps. Resistance may result from intrinsic properties of organisms, through gene mutations, and through plasmid- and transposon-specified genes.

Interactions and regulation (reference wiring, genes placed by orthology):
FE634_20310 [penP] inhibits beta-Lactam antibiotics.
beta-Lactam antibiotics inhibits mrdA and FE634_13580 [ftsI].
beta-Lactam antibiotics activates FE634_12900 [blaR1].

Genes:
FE634_12900: M56 family metallopeptidase [K02172]
FE634_20310: serine hydrolase [K17836; EC 3.5.2.6]
mrdA (FE634_05395): penicillin-binding protein 2 [K05515; EC 3.4.16.4]
FE634_13580: penicillin-binding protein 2 [K03587; EC 3.4.16.4]
